# Ribosome - Formica exsecta (narrow-headed ant)
KEGG pathway fex03010
Organism: Formica exsecta (narrow-headed ant) (Eukaryotes > Animals > Insects > Hymenoptera)
The steps and any description are KEGG's general ones. This genome's genes are matched to them by orthology.
Class: Genetic Information Processing > Translation

## Genes
* 115241714: small subunit ribosomal RNA [K01979]
* 115245381: small subunit ribosomal RNA [K01979]
* 115233055: 5S ribosomal RNA [K01981]
* 115233159: 5S ribosomal RNA [K01981]
* 115236048: 5S ribosomal RNA [K01981]
* 115236870: 5S ribosomal RNA [K01981]
* 115236871: 5S ribosomal RNA [K01981]
* 115236872: 5S ribosomal RNA [K01981]
* 115236873: 5S ribosomal RNA [K01981]
* 115238573: 5S ribosomal RNA [K01981]
* 115241666: 5S ribosomal RNA [K01981]
* 115241922: 5S ribosomal RNA [K01981]
* 115242598: 5S ribosomal RNA [K01981]
* 115244017: 5S ribosomal RNA [K01981]
* 115240851: 5.8S ribosomal RNA [K01986]
* 115241713: 5.8S ribosomal RNA [K01986]
* 115242547: 5.8S ribosomal RNA [K01986]
* 115245380: 5.8S ribosomal RNA [K01986]
* 115245425: 5.8S ribosomal RNA [K01986]
* sta (115236326): 40S ribosomal protein SA [K02998]
* 115237219: 40S ribosomal protein S2 [K02981]
* 115242277: 40S ribosomal protein S2-like [K02981]
* 115242278: 40S ribosomal protein S2-like [K02981]
* RpS3 (115242441): 40S ribosomal protein S3 [K02985]
* RpS3A (115245630): 40S ribosomal protein S3a isoform X1 [K02984]
* RpS4 (115245785): 40S ribosomal protein S4 [K02987]
* RpS5a (115243559): 40S ribosomal protein S5 isoform X1 [K02989]
* RpS6 (115236401): 40S ribosomal protein S6 [K02991]
* 115233320: 40S ribosomal protein S7 [K02993]
* 115236204: 40S ribosomal protein S7-like isoform X1 [K02993]
* 115238758: 40S ribosomal protein S8-like [K02995]
* 115239082: 40S ribosomal protein S8 [K02995]
* RpS9 (115238827): 40S ribosomal protein S9 [K02997]
* RpS10b (115239546): 40S ribosomal protein S10 isoform X1 [K02947]
* RpS11 (115241032): 40S ribosomal protein S11 [K02949]
* RpS12 (115240364): 40S ribosomal protein S12 [K02951]
* RpS13 (115235772): 40S ribosomal protein S13-like [K02953]
* 115243869: 40S ribosomal protein S13 [K02953]
* 115238844: 40S ribosomal protein S14a isoform X1 [K02955]
* Rps14 (115243026): 40S ribosomal protein S14a [K02955]
* RpS15 (115233507): 40S ribosomal protein S15 [K02958]
* 115236828: 40S ribosomal protein S15Aa [K02957]
* RpS16 (115241359): 40S ribosomal protein S16 [K02960]
* RpS17 (115245517): 40S ribosomal protein S17 [K02962]
* RpS18 (115240917): 40S ribosomal protein S18 [K02964]
* 115234027: 40S ribosomal protein S19a-like [K02966]
* 115237814: 40S ribosomal protein S19a-like [K02966]
* 115237815: 40S ribosomal protein S19a-like [K02966]
* RpS20 (115236246): 40S ribosomal protein S20 [K02969]
* RpS21 (115234314): 40S ribosomal protein S21 [K02971]
* RpS23 (115243482): 40S ribosomal protein S23 [K02973]
* RpS24 (115238233): 40S ribosomal protein S24 isoform X1 [K02974]
* RpS25 (115234470): 40S ribosomal protein S25 isoform X1 [K02975]
* 115239052: 40S ribosomal protein S26-like [K02976]
* RpS26 (115241306): 40S ribosomal protein S26-like [K02976]
* RpS27 (115242295): 40S ribosomal protein S27 [K02978]
* RpS27A (115234476): ubiquitin-40S ribosomal protein S27a [K02977]
* 115237222: 40S ribosomal protein S28 [K02979]
* 115238269: 40S ribosomal protein S28-like [K02979]
* RpS29 (115243294): 40S ribosomal protein S29 [K02980]
* RpS30 (115245069): uncharacterized protein LOC115245069 [K02983]
* Rack1 (115243694): guanine nucleotide-binding protein subunit beta-like protein [K14753]
* mRpS2 (115242719): 28S ribosomal protein S2, mitochondrial [K02967]
* 115238727: 28S ribosomal protein S5, mitochondrial-like [K02988]
* mRpS6 (115246381): probable 28S ribosomal protein S6, mitochondrial [K02990]
* mRpS7 (115235992): 28S ribosomal protein S7, mitochondrial isoform X1 [K02992]
* mRpS9 (115242050): 28S ribosomal protein S9, mitochondrial [K02996]
* mRpS10 (115244903): 28S ribosomal protein S10, mitochondrial [K02946]
* mRpS11 (115241076): 30S ribosomal protein S11, chloroplastic [K02948]
* 115233962: 40S ribosomal protein S12, mitochondrial-like [K02950]
* 115233964: 40S ribosomal protein S12, mitochondrial-like [K02950]
* 115233997: 40S ribosomal protein S12, mitochondrial-like [K02950]
* mRpS14 (115234895): 28S ribosomal protein S14, mitochondrial [K02954]
* bonsai (115240888): 28S ribosomal protein S15, mitochondrial [K02956]
* mRpS16 (115235229): probable 28S ribosomal protein S16, mitochondrial [K02959]
* mRpS17 (115234558): 28S ribosomal protein S17, mitochondrial [K02961]
* mRpS18A (115240595): 39S ribosomal protein S18a, mitochondrial [K02963]
* mRpS18C (115240614): 28S ribosomal protein S18c, mitochondrial [K02963]
* mRpS21 (115235916): 28S ribosomal protein S21, mitochondrial [K02970]
* mRpS22 (115237672): 28S ribosomal protein S22, mitochondrial [K17401]
* mRpS23 (115237155): probable 28S ribosomal protein S23, mitochondrial isoform X1 [K17402]
* mRpS24 (115238875): 28S ribosomal protein S24, mitochondrial isoform X1 [K17403]
* mRpS25 (115235021): probable 28S ribosomal protein S25, mitochondrial [K17404]
* mRpS26 (115234208): probable 28S ribosomal protein S26, mitochondrial [K17405]
* 115244612: probable 28S ribosomal protein S26, mitochondrial [K17405]
* 115235443: 28S ribosomal protein S27, mitochondrial [K17406]
* 115235350: 28S ribosomal protein S28, mitochondrial-like isoform X1 [K17407]
* 115245958: 28S ribosomal protein S29, mitochondrial-like [K17408]
* 115245960: 28S ribosomal protein S29, mitochondrial-like [K17408]
* mRpS30 (115238934): 39S ribosomal protein S30, mitochondrial [K17409]
* mRpS33 (115237024): 28S ribosomal protein S33, mitochondrial [K17411]
* mRpS34 (115240979): 28S ribosomal protein S34, mitochondrial [K17412]
* mRpS35 (115245688): 28S ribosomal protein S35, mitochondrial [K17413]
* 115246374: 28S ribosomal protein S36, mitochondrial isoform X1 [K17414]
* RpL3 (115240919): 60S ribosomal protein L3 [K02925]
* RpL4 (115239769): 60S ribosomal protein L4 [K02930]
* RpL6 (115245753): LOW QUALITY PROTEIN: 60S ribosomal protein L6 [K02934]
* RpL7 (115241559): 60S ribosomal protein L7 [K02937]
* RpL7A (115236743): 60S ribosomal protein L7a [K02936]
* RpL8 (115234663): 60S ribosomal protein L8 [K02938]
* RpL9 (115242236): 60S ribosomal protein L9 [K02940]
* RpL10 (115237079): 60S ribosomal protein L10 [K02866]
* RpL10Ab (115236385): 60S ribosomal protein L10a isoform X1 [K02865]
* RpL11 (115240754): 60S ribosomal protein L11 [K02868]
* RpL12 (115234978): 60S ribosomal protein L12 [K02870]
* RpL13 (115238426): 60S ribosomal protein L13 [K02873]
* RpL13A (115246344): 60S ribosomal protein L13a [K02872]
* RpL14 (115236171): 60S ribosomal protein L14 [K02875]
* RpL15 (115246035): 60S ribosomal protein L15 [K02877]
* RpL17 (115238019): 60S ribosomal protein L17 [K02880]
* RpL18 (115237223): 60S ribosomal protein L18 [K02883]
* 115233187: 60S ribosomal protein L18a-like [K02882]
* RpL18A (115233188): 60S ribosomal protein L18a [K02882]
* RpL19 (115244953): 60S ribosomal protein L19 [K02885]
* RpL21 (115238408): 60S ribosomal protein L21 [K02889]
* 115240411: 60S ribosomal protein L22-like [K02891]
* RpL23 (115241531): 60S ribosomal protein L23 [K02894]
* RpL23A (115233585): 60S ribosomal protein L23a [K02893]
* RpL24-like (115233015): probable ribosome biogenesis protein RLP24 [K02896]
* RpL24 (115235111): 60S ribosomal protein L24 [K02896]
* RpL26 (115238991): 60S ribosomal protein L26 [K02898]
* RpL27 (115235477): 60S ribosomal protein L27 [K02901]
* RpL27A (115243437): 60S ribosomal protein L27a [K02900]
* RpL28 (115239363): 60S ribosomal protein L28 [K02903]
* RpL29 (115237907): 60S ribosomal protein L29-1 [K02905]
* RpL30 (115234480): 60S ribosomal protein L30 [K02908]
* RpL31 (115236137): 60S ribosomal protein L31 [K02910]
* RpL32 (115236178): 60S ribosomal protein L32 [K02912]
* 115239947: 60S ribosomal protein L34-like [K02915]
* RpL35 (115237810): 60S ribosomal protein L35 [K02918]
* RpL35A (115244158): 60S ribosomal protein L35a [K02917]
* RpL36 (115245741): 60S ribosomal protein L36 [K02920]
* RpL37a (115244910): 60S ribosomal protein L37 [K02922]
* RpL37A (115243401): 60S ribosomal protein L37a [K02921]
* RpL38 (115235884): 60S ribosomal protein L38 [K02923]
* RpL39 (115233979): 60S ribosomal protein L39 [K02924]
* RpL40 (115238275): ubiquitin-60S ribosomal protein L40 [K02927]
* RpL36A (115241647): 60S ribosomal protein L44 isoform X1 [K02929]
* 115243001: 60S ribosomal protein L44 [K02929]
* RpLP0 (115235925): 60S acidic ribosomal protein P0 [K02941]
* 115238546: 60S acidic ribosomal protein P0-like [K02941]
* RpLP1 (115234870): 60S acidic ribosomal protein P1 [K02942]
* mRpL1 (115234732): uncharacterized protein LOC115234732 [K02863]
* mRpL2 (115239383): 39S ribosomal protein L2, mitochondrial [K02886]
* mRpL3 (115243719): 39S ribosomal protein L3, mitochondrial [K02906]
* mRpL4 (115245457): 39S ribosomal protein L4, mitochondrial [K02926]
* mRpL9 (115234273): 39S ribosomal protein L9, mitochondrial [K02939]
* mRpL11 (115234461): 39S ribosomal protein L11, mitochondrial [K02867]
* mRpL12 (115240322): 39S ribosomal protein L12, mitochondrial isoform X1 [K02935]
* mRpL13 (115246247): 39S ribosomal protein L13, mitochondrial [K02871]
* mRpL14 (115235353): 39S ribosomal protein L14, mitochondrial [K02874]
* mRpL15 (115234572): 39S ribosomal protein L15, mitochondrial [K02876]
* mRpL16 (115233791): LOW QUALITY PROTEIN: 39S ribosomal protein L16, mitochondrial [K02878]
* mRpL17 (115237391): 39S ribosomal protein L17, mitochondrial [K02879]
* mRpL18 (115236651): 39S ribosomal protein L18, mitochondrial [K02881]
* mRpL19 (115242520): 39S ribosomal protein L19, mitochondrial [K02884]
* mRpL20 (115234122): 39S ribosomal protein L20, mitochondrial [K02887]
* mRpL21 (115239725): 39S ribosomal protein L21, mitochondrial [K02888]
* mRpL22 (115233978): 39S ribosomal protein L22, mitochondrial [K02890]
* mRpL23 (115244081): 39S ribosomal protein L23, mitochondrial [K02892]
* mRpL24 (115245973): probable 39S ribosomal protein L24, mitochondrial [K02895]
* mRpL27 (115235668): uncharacterized protein LOC115235668 [K02899]
* 115245680: 39S ribosomal protein L27, mitochondrial-like [K02899]
* mRpL28 (115232926): 39S ribosomal protein L28, mitochondrial isoform X1 [K02902]
* mRpL30 (115235207): 39S ribosomal protein L30, mitochondrial [K02907]
* mRpL32 (115237846): 39S ribosomal protein L32, mitochondrial [K02911]
* mRpL33 (115244877): 39S ribosomal protein L33, mitochondrial [K02913]
* 115245338: 39S ribosomal protein L34, mitochondrial-like [K02914]
* 115245341: 39S ribosomal protein L34, mitochondrial-like [K02914]
* mRpL35 (115237926): 39S ribosomal protein L35, mitochondrial [K02916]
* mRpL37 (115242968): 39S ribosomal protein L37, mitochondrial [K17418]
* mRpL38 (115243547): 39S ribosomal protein L38, mitochondrial [K17419]
* mRpL39 (115241442): 39S ribosomal protein L39, mitochondrial [K17420]
* mRpL40 (115237376): 39S ribosomal protein L40, mitochondrial [K17421]
* mRpL41 (115236934): 39S ribosomal protein L41, mitochondrial [K17422]
* mRpL42 (115243897): 39S ribosomal protein L42, mitochondrial [K17423]
* mRpL43 (115237935): 39S ribosomal protein L43, mitochondrial [K17424]
* mRpL44 (115235840): 39S ribosomal protein L44, mitochondrial [K17425; EC 3.1.26.-]
* mRpL45 (115237363): probable 39S ribosomal protein L45, mitochondrial [K17426]
* mRpL46 (115243618): 39S ribosomal protein L46, mitochondrial [K17427]
* mRpL47 (115245014): 39S ribosomal protein L47, mitochondrial [K17428]
* mRpL48 (115235438): uncharacterized protein LOC115235438 [K17429]
* mRpL49 (115243235): probable 39S ribosomal protein L49, mitochondrial [K17430]
* mRpL50 (115238916): 39S ribosomal protein L50, mitochondrial isoform X1 [K17431]
* mRpL51 (115237910): 39S ribosomal protein L51, mitochondrial [K17432]
* mRpL52 (115235249): 39S ribosomal protein L52, mitochondrial [K17433]
* mRpL53 (115232812): uncharacterized protein LOC115232812 [K17434]
* mRpL54 (115244303): 39S ribosomal protein L54, mitochondrial [K17435]
* mRpL55 (115244660): 39S ribosomal protein L55, mitochondrial [K17436]
